A KEGG organism pathway
Organism: Rathayibacter iranicus (Prokaryotes > Bacteria > Actinomycetota > Rathayibacter)
Projected from a reference pathway through KEGG orthologs, so not all of it need apply to this organism.

Reactions:
  Succinate + Quinone => Fumarate + Hydroquinone. Quinone + Succinate <=> Hydroquinone + Fumarate (R02164, EC 1.3.5.1). Catalysed by succinate dehydrogenase flavoprotein subunit: C7V51_08055; succinate dehydrogenase iron-sulfur subunit: C7V51_08060; succinate dehydrogenase cytochrome b subunit: sdhC (C7V51_08045); succinate dehydrogenase membrane anchor subunit: C7V51_08050.

Other genes on the map:
  C7V51_00710: NAD(P)/FAD-dependent oxidoreductase [K03885; EC 1.6.5.9]
  C7V51_14720: pyridine nucleotide-disulfide oxidoreductase [K03885; EC 1.6.5.9]
  C7V51_02505: ubiquinol-cytochrome C reductase [K03890; EC 7.1.1.8]
  C7V51_02500: ubiquinol-cytochrome c reductase cytochrome b subunit [K03891; EC 7.1.1.8]
  C7V51_02510: cystathionine beta-lyase [K03889; EC 7.1.1.8]
  C7V51_04145: protoheme IX farnesyltransferase [K02257; EC 2.5.1.141]
  C7V51_02495: cytochrome c oxidase subunit 4 [K27109; EC 7.1.1.9]
  C7V51_02515: heme-copper oxidase subunit III [K02276; EC 7.1.1.9]
  ctaD (C7V51_02490): cytochrome c oxidase subunit I [K02274; EC 7.1.1.9]
  coxB (C7V51_02485): cytochrome c oxidase subunit II [K02275; EC 7.1.1.9]
  C7V51_04150: cytochrome oxidase assembly protein [K02259; EC 1.17.99.9]
  C7V51_06035: cytochrome ubiquinol oxidase subunit I [K00425; EC 7.1.1.7]
  cydB (C7V51_06030): cytochrome d ubiquinol oxidase subunit II [K00426; EC 7.1.1.7]
  C7V51_06745: F0F1 ATP synthase subunit alpha [K02111; EC 7.1.2.2, 7.2.2.1]
  atpD (C7V51_06735): F0F1 ATP synthase subunit beta [K02112; EC 7.1.2.2, 7.2.2.1]
  C7V51_06740: F0F1 ATP synthase subunit gamma [K02115]
  C7V51_06750: F0F1 ATP synthase subunit delta [K02113]
  C7V51_06730: F0F1 ATP synthase subunit epsilon [K02114]
  atpB (C7V51_06765): ATP synthase F0 subunit A [K02108]
  C7V51_06755: F0F1 ATP synthase subunit B [K02109]
  atpE (C7V51_06760): ATP synthase F0 subunit C [K02110]
  C7V51_14545: inorganic diphosphatase [K01507; EC 3.6.1.1]
  C7V51_08675: RNA degradosome polyphosphate kinase [K00937; EC 2.7.4.1]

The pathway described above: Oxidative phosphorylation - Rathayibacter iranicus
KEGG pathway ria00190
Class: Metabolism > Energy metabolism

Modules complete in this genome:
  Succinate dehydrogenase, prokaryotes (M00149)
  Cytochrome bc1 complex respiratory unit (M00151)
  Cytochrome c oxidase, prokaryotes (M00155)
  F-type ATPase, prokaryotes and chloroplasts (M00157)
